Purine nucleoside salvage in Stenotrophomonas beteli

Class: Purine metabolism. Proteins placed by automatic annotation (unreviewed entries).

Member: S-methyl-5'-thioinosine phosphorylase (EC 2.4.2.44). Genes: ARC23_14295 (A0A0R0B6R6)
  S-methyl-5'-thioinosine + phosphate = 5-(methylsulfanyl)-alpha-D-ribose 1-phosphate + hypoxanthine [RHEA:30643]
